L-phenylalanine degradation in Hucho hucho

Class: Amino-acid degradation. Proteins placed by automatic annotation (unreviewed entries).

Sub-pathway: acetoacetate and fumarate from L-phenylalanine
Step 1 of 6: phenylalanine 4-monooxygenase (EC 1.14.16.1). Genes: ENSHHUG00000018953.1 (A0A4W5LXB7), ENSHHUG00000039234.1 (A0A4W5PSK3)
  (6R)-L-erythro-5,6,7,8-tetrahydrobiopterin + L-phenylalanine + O2 = (4aS,6R)-4a-hydroxy-L-erythro-5,6,7,8-tetrahydrobiopterin + L-tyrosine [RHEA:20273]
Step 2 of 6: tyrosine transaminase (EC 2.6.1.5); aromatic-amino-acid transaminase (EC 2.6.1.57). Genes: ENSHHUG00000000557.1 (A0A4W5JDF3), ENSHHUG00000022879.1 (A0A4W5MCH0)
  L-tyrosine + 2-oxoglutarate = 3-(4-hydroxyphenyl)pyruvate + L-glutamate [RHEA:15093]
Step 4 of 6: homogentisate 1,2-dioxygenase (EC 1.13.11.5). Genes: ENSHHUG00000000954.1 (A0A4W5JBY6)
  homogentisate + O2 = 4-maleylacetoacetate + H(+) [RHEA:15449]
Step 5 of 6: maleylacetoacetate isomerase (EC 5.2.1.2); glutathione transferase (EC 2.5.1.18). Genes: ENSHHUG00000007077.1 (A0A4W5K6V5), ENSHHUG00000026240.1 (A0A4W5MW78)
  4-maleylacetoacetate = 4-fumarylacetoacetate [RHEA:14817]
  RX + glutathione = an S-substituted glutathione + a halide anion + H(+) [RHEA:16437]
Step 6 of 6: fumarylacetoacetase (EC 3.7.1.2). Genes: ENSHHUG00000002570.1 (A0A4W5JWA2), ENSHHUG00000008436.1 (A0A4W5KQU4), ENSHHUG00000036983.1 (A0A4W5PDD7), ENSHHUG00000042887.1 (A0A4W5QAF6)
  4-fumarylacetoacetate + H2O = acetoacetate + fumarate + H(+) [RHEA:10244]

Not placed at a step:
Other members. Genes: ENSHHUG00000000954.1 (A0A4W5JC03), ENSHHUG00000050510.1 (A0A4W5RF56)
